L-tryptophan biosynthesis in Rhodosalinus sediminis

Class: Amino-acid biosynthesis. Proteins placed by automatic annotation (unreviewed entries).

Sub-pathway: L-tryptophan from chorismate
Step 1 of 5: anthranilate synthase (EC 4.1.3.27). Genes: trpE (DRV84_11570, A0A3D9BPU4)
  chorismate + L-glutamine = anthranilate + pyruvate + L-glutamate + H(+) [RHEA:21732]
Step 2 of 5: anthranilate phosphoribosyltransferase (EC 2.4.2.18). Genes: trpD (DRV84_07440, A0A3D9BWA0)
  N-(5-phospho-beta-D-ribosyl)anthranilate + diphosphate = 5-phospho-alpha-D-ribose 1-diphosphate + anthranilate [RHEA:11768]
Step 3 of 5: phosphoribosylanthranilate isomerase (EC 5.3.1.24). Genes: trpF (DRV84_03725, A0A3D9BX74)
  N-(5-phospho-beta-D-ribosyl)anthranilate = 1-(2-carboxyphenylamino)-1-deoxy-D-ribulose 5-phosphate [RHEA:21540]
Step 4 of 5: indole-3-glycerol-phosphate synthase (EC 4.1.1.48). Genes: trpC (DRV84_07435, A0A3D9BVX1)
  1-(2-carboxyphenylamino)-1-deoxy-D-ribulose 5-phosphate + H(+) = (1S,2R)-1-C-(indol-3-yl)glycerol 3-phosphate + CO2 + H2O [RHEA:23476]
Step 5 of 5: tryptophan synthase (EC 4.2.1.20). Genes: trpA (DRV84_03500, A0A3D9BX83), trpB (DRV84_03715, A0A3D9BXC2)
  (1S,2R)-1-C-(indol-3-yl)glycerol 3-phosphate + L-serine = D-glyceraldehyde 3-phosphate + L-tryptophan + H2O [RHEA:10532]
